GA12 biosynthesis

Organism: Oryza longistaminata
Source: Plant Reactome R-OLO-1119557; GO: gibberellin 12 biosynthetic process (GO:0033470)

Inferred computationally, by protein orthology, from the curated rice pathway; names of forms and residue numbers follow that pathway's proteins.

Parent pathway: Hormone signaling, transport, and metabolism

Steps in order:

1. Ent-kaurene oxidase
Reaction: ent-kaur-16-ene + O2 + NADPH + H+ => H2O + NADP+ + ent-kaur-16-en-19-ol
Compartment: cytosol
Where:
  ent-kaur-16-ene = ent-kaurene
Leads to: step 2

2. ent-kaur-16-en-19-ol+NADPH+H++O2->ent-kaur-16-en-19-al+NADP++H2O
Reaction: ent-kaur-16-en-19-ol + NADPH + H+ + O2 => ent-kaur-16-en-19-al + NADP+ + H2O
Compartment: cytosol
Leads to: step 3

3. ent-kaur-16-en-19-al+NADPH+H++O2->ent-kaurenoate+NADP++H2O
Reaction: ent-kaur-16-en-19-al + NADPH + H+ + O2 => ent-kaurenoate + NADP+ + H2O
Compartment: cytosol
Catalyst: Ent-kaurene oxidase [endoplasmic reticulum membrane], ent-kaurene oxidase activity (EC 1.14.14.86)
Where:
  ent-kaurenoate = ent-kaur-16-en-19-oic acid
  Ent-kaurene oxidase = any of KN541059.1_FG002, KN540281.1_FG001, KN541059.1_FG004
Leads to: step 4

4. Ent-kaurenoic acid oxidase
Reaction: ent-kaurenoate + O2 + NADPH + H+ => ent-7-alpha-hydroxykaurenoate + H2O + NADP+
Compartment: cytosol
Catalyst: KN538986.1_FG014, ent-kaurenoic acid monooxygenase activity (EC 1.14.14.107)
Where:
  ent-7-alpha-hydroxykaurenoate = ent-7alpha-hydroxykaur-16-en-19-oic acid
Leads to: step 5

5. ent-7-alpha-hydroxykaurenoate+NADPH+H++O2->GA12-aldehyde+NADP++H2O
Reaction: ent-7-alpha-hydroxykaurenoate + NADPH + H+ + O2 => GA12-aldehyde + NADP+ + H2O
Compartment: cytosol
Catalyst: KN538986.1_FG014, obsolete ent-7-alpha-hydroxykaurenoate oxidase activity
Where:
  GA12-aldehyde = gibberellin A12 aldehyde
Leads to: step 6

6. GA12-aldehyde+NADPH+O2->GA12+NADP++H2O
Reaction: GA12-aldehyde + NADPH + H+ + O2 => GA12 + NADP+ + H2O
Compartment: cytosol
Catalyst: KN538986.1_FG014, obsolete gibberellin 12-aldehyde oxidase activity
Where:
  GA12 = gibberellin A12

Participating genes (4): KN538986.1_FG014, KN540281.1_FG001, KN541059.1_FG002, KN541059.1_FG004